TCA cycle in Myroides profundi D25
Subsystem of EMBL GEMs Myroides profundi D25, a genome-scale metabolic model of Myroides profundi D25. It holds 3 reactions and 5 genes.
The model file names no subsystems; reactions are grouped by the subsystem or pathway that their identifiers have in BiGG, VMH, KEGG or MetaCyc, so a group may be only a fragment of its pathway.

1. Pyruvate carboxylase, EC 6.4.1.1
   ATP + Bicarbonate + Pyruvate -> ADP + H+ + Oxaloacetate + Phosphate  (cytosol)
   Genes: WP_006262361.1 or (WP_006262361.1 and WP_041888484.1)

2. Pyruvate dehydrogenase (dihydrolipoamide dehydrogenase) reversible, EC 1.8.1.4
   NAD+ + Dihydrolipoamide -> H+ + NADH + Lipoamide  (cytosol)
   Genes: WP_006257123.1 or WP_041891768.1

3. Oxoglutarate dehydrogenase (lipoamide), EC 1.2.4.2
   2-Oxoglutarate + H+ + Lipoamide <-> CO2 + S Succinyldihydrolipoamide  (cytosol)
   Genes: WP_006257419.1